Gluconeogenesis in Panagrellus redivivus

Class: Carbohydrate biosynthesis. Proteins placed by automatic annotation (unreviewed entries).

Member: fructose-bisphosphatase (EC 3.1.3.11). Genes: A0A7E4ZSF5
  beta-D-fructose 1,6-bisphosphate + H2O = beta-D-fructose 6-phosphate + phosphate [RHEA:11064]
Member: triose-phosphate isomerase (EC 5.3.1.1). Genes: A0A7E4ZWI9
  D-glyceraldehyde 3-phosphate = dihydroxyacetone phosphate [RHEA:18585]
